EMBL GEMs Enterococcus devriesei DSM 22802: Amino acids and related molecules
Organism: Enterococcus devriesei DSM 22802
13 reactions and 11 genes.
The model file names no subsystems; reactions are grouped by the subsystem or pathway that their identifiers have in BiGG, VMH, KEGG or MetaCyc, so a group may be only a fragment of its pathway.

1. Tetrahydrodipicolinate acetyltransferase (APATi), EC 2.3.1.-, 2.3.1.89
   Acetyl-CoA + H2O + 2,3,4,5-Tetrahydrodipicolinate → CoA + N Acetyl L 2 amino 6 oxopimelate  (cytosol)
   Genes: dapD

2. Acetyl L L diaminopimelate aminotransferase (APTA1i)
   L-Glutamate + N Acetyl L 2 amino 6 oxopimelate → 2-Oxoglutarate + N6 Acetyl LL 2 6 diaminopimelate  (cytosol)
   Genes: ACWOEV_RS15920

3. N6 acetyl LL 2 6 diaminoheptanedioate amidohydrolase (ADPDA)
   H2O + N6 Acetyl LL 2 6 diaminopimelate ⇌ LL-2,6-Diaminoheptanedioate + Acetate  (cytosol)
   Genes: ACWOEV_RS05860

4. Imidazole glycerol 3 phosphate synthase (IG3PS_1), EC 2.4.2.-, 4.1.3.-, 4.3.2.
   L-Glutamine + 5-[(5-phospho-1-deoxyribulos-1-ylamino)methylideneamino]-1-(5-phosphoribosyl)imidazole-4-carboxamide → 5-Amino-1-(5-Phospho-D-ribosyl)imidazole-4-carboxamide + D-erythro-1-(Imidazol-4-yl)glycerol 3-phosphate + L-Glutamate + 2 H+  (cytosol)
   Genes: hisF

5. Imidazoleglycerol phosphate dehydratase (IGPDH_1), EC 4.2.1.19
   D-erythro-1-(Imidazol-4-yl)glycerol 3-phosphate + H+ → H2O + 3-(Imidazol-4-yl)-2-oxopropyl phosphate  (cytosol)
   Genes: hisB

6. Histidinol phosphate transaminase (HSTPTr), EC 2.6.1.9
   L-Glutamate + 3-(Imidazol-4-yl)-2-oxopropyl phosphate → 2-Oxoglutarate + H+ + L-Histidinol phosphate  (cytosol)
   Genes: hisH

7. Ornithine transacetylase (ORNTAC_1), EC 2.3.1.35
   N2-Acetyl-L-ornithine + L-Glutamate ⇌ N-Acetyl-L-glutamate + L Ornithine  (cytosol)
   Genes: argJ

8. Phosphoribosyl AMP cyclohydrolase (PRAMPC_1), EC 3.5.4.19
   H+ + H2O + 1-(5-Phosphoribosyl)-AMP → 1-(5-Phosphoribosyl)-5-[(5-phosphoribosylamino)methylideneamino]imidazole-4-carboxamide  (cytosol)
   Genes: hisIE

9. Tryptophanase  L cysteine (TRPAS1), EC 4.4.1.1, 4.4.1.28, 4.4.1.8
   L-Cysteine + H2O → H+ + Hydrogen sulfide + Ammonium + Pyruvate  (cytosol)
   Genes: ACWOEV_RS03145

10. L methionine R oxide reductase  trdrd (METSR_R1)
   Reduced thioredoxin + L methionine R oxide → H2O + L-Methionine + Oxidized thioredoxin  (cytosol)
   Genes: msrB

11. L methionine R oxide  H2O2 (METSR_R2)
   Hydrogen peroxide + L-Methionine → H2O + L methionine R oxide  (cytosol)
   Genes: msrB

12. L methionine S oxide reductase  H2O2 (METSR_S2)
   Hydrogen peroxide + L-Methionine → H2O + L Methionine S oxide  (cytosol)
   Genes: msrA

13. L methionine S oxide reductase  trdrd (METSR_S1), EC 1.8.4.13, 1.8.4.14
   Reduced thioredoxin + L Methionine S oxide → H2O + L-Methionine + Oxidized thioredoxin  (cytosol)
   Genes: msrA